Pyrimidine metabolism in Anoxybacillus amylolyticus DSM 15939
Subsystem of EMBL GEMs Anoxybacillus amylolyticus DSM 15939, a genome-scale metabolic model of Anoxybacillus amylolyticus DSM 15939. It holds 5 reactions and 4 genes.
The model file names no subsystems; reactions are grouped by the subsystem or pathway that their identifiers have in BiGG, VMH, KEGG or MetaCyc, so a group may be only a fragment of its pathway.

- DCMP + H+ + H2O <=> DUMP + Ammonium in the cytosol. DCMP deaminase (EC 3.5.4.12), encoded by WP_066326280.1.
- Cytosine + Alpha-D-Ribose 1-phosphate => Cytidine + Phosphate in the cytosol. Pyrimidine-nucleoside phosphorylase (cytosine) (EC 2.4.2.2), encoded by WP_066326003.1.
- Cytidine + ITP => CMP + H+ + IDP in the cytosol. ITP:cytidine 5'-phosphotransferase (EC 2.7.1.48), encoded by WP_066326377.1.
- H+ + IDP + Phosphoenolpyruvate => ITP + Pyruvate in the cytosol. Pyruvate kinase(5) (EC 2.7.1.40), encoded by WP_066324239.1.
- ITP + Uridine => H+ + IDP + UMP in the cytosol. Uridine kinase (ITP:Uridine) (EC 2.7.1.48), encoded by WP_066326377.1.